L-arginine degradation I (arginase pathway)

Organism: Physcomitrella patens
Source: MossCyc enzyme list, placed on PMN pathways by enzyme name (computationally predicted pathway/genome database)

Identifier: ARGASEDEG-PWY
Synonyms: L-arginase degradative pathway; L-glutamate biosynthesis
Pathway class: L-arginine Degradation; L-glutamate Biosynthesis
Evidence in the reference record: computational

Summary (from the reference record of this pathway):
General Background Arginase-mediated L-arginine degradation is widely distributed in the biosphere, and is found in all primary kingdoms [PMID 8759304]. The first step in this process, catalyzed by the enzyme arginase, is the hydrolysis of L-arginine to form L-ornithine and urea. There are many variations of the arginase pathway, since the fate of the products of the arginase reaction may be different in different organisms. Variants of arginase-based L-arginine-degradation pathways include arginine degradation I (arginase pathway), arginine degradation VI (arginase 2 pathway), and arginine degradation VII (arginase 3 pathway). About This Pathway This variant is the "classical" arginase pathway, having the widest distribution. The pathway is found in mammals as well as many bacteria. In this pathway L-arginine is converted into L-glutamate in a series of three steps; following the initial step, catalyzed by arginase, L-ornithine is converted to L-glutamate γ-semialdehyde by ornithine aminotransferase (OAT). L-glutamate γ-semialdehyde undergoes a spontaneous conversion to (S)-1-pyrroline-5-carboxylate, which is then converted in the third step, catalyzed by Δ-1-pyrroline-5-carboxylate dehydrogenase, to L-glutamate. In a subsequent step glutamate dehydrogenase (GDH) removes the amino group from L-glutamate, generating 2-oxoglutarate, which is fed to the TCA cycle (see glutamate degradation I). Such conversion into L-glutamate is a common route for the degradation of amino acids, including L-glutamine, L-histidine, and L-proline (see the pathways glutamine degradation I, histidine degradation I and proline degradation). In mammals, the enzymes catalyzing the reactions of this pathway are present in the mitochondrial matrix. There are two isoforms of mammalian arginases - a mitochondrial form, including the humane arginase type 2, and a cytosolic form, which includes the human arginase type 1. The cytosolic arginases, however, are believed to be involved mostly in the urea cycle (see urea cycle) [PMID 6408859], although this notion has been questioned [PMID 15050972]. Human arginases were found in many tissues, including kidney and prostate, brain, skeletal muscle, placenta, lung, mammary gland, macrophage, uterus, testis, and gut [PMID 9256072, 15050972]. In prokaryotes, this pathway is used for the catabolism of L-arginine as either a carbon or a nitrogen source. Arginases have been detected in and characterized from several species, including bacilii [PMID 2029528, 7540694], agrobacteria [PMID 3758074, 3957872], cyanobacteria [PMID 100070, 10648527], Proteus spp. [PMID 4579440], Thermus aquaticus [PMID 64178], and mycobacteria [PMID 13192096]. However, in most of these cases the fate of L-ornithine is not known [PMID 3534538]. In some cases L-arginine can can be utilized by the organism as both carbon and nitrogen source, while in others it is used only as a nitrogen source. In addition, some organisms possess the enzyme urease, which converts the urea formed by arginase into carbon monoxide and ammonia, a favorite nitrogen source. In some strains, such as Bacillus licheniformis, the pathway is subject to strong catabolite repression during growth on glucose [PMID 5674049]. In some strains, the pathway is also subject to nitrogen catabolite repression. Such regulation is species specific and is not universal [PMID 6124533]. Although this pathway was not originally believed to act in plants, later studies provided evidence for its existence [PMID 18419821, 18621980]. For example, in Pinus sylvestris (Scots pine), this pathway appears to be required to provide the glutamate that is needed for glutamine biosynthesis during the early stages of seed germination [PMID 18621980]. However, further work will be required to determine if this is the only pathway that operates in plants, or whether additional pathways such as arginine degradation VI (arginase 2 pathway) can also contribute to arginine degradation [PMID 18419821, 9576796].

Steps:
1. H2O + L-arginine => urea + L-ornithine (EC 3.5.3.1; ARGINASE-RXN)
   enzyme: arginase, encoded by Pp3c5_2190
2. L-ornithine + 2-oxoglutarate => L-glutamate + L-glutamate 5-semialdehyde (EC 2.6.1.13; ORNITHINE-GLU-AMINOTRANSFERASE-RXN)
   enzyme: ornithine aminotransferase, encoded by Pp3c10_4490, Pp3c14_3770
3. L-glutamate 5-semialdehyde + H2O + NAD+ => L-glutamate + NADH + 2 H+ (EC 1.2.1.88; RXN-14116)
   enzyme: 1-pyrroline-5-carboxylate dehydrogenase, encoded by Pp3c5_4940, Pp3s32_285, Pp3c2_30250

Genes (6): Pp3c5_2190, Pp3c10_4490, Pp3c14_3770, Pp3c5_4940, Pp3s32_285, Pp3c2_30250
